L-tryptophan biosynthesis in Aeromicrobium chenweiae

Class: Amino-acid biosynthesis. Proteins placed by automatic annotation (unreviewed entries).

Sub-pathway: L-tryptophan from chorismate
Step 2 of 5: anthranilate phosphoribosyltransferase (EC 2.4.2.18). Genes: trpD (C3E78_06995, A0A2S0WL07)
  N-(5-phospho-beta-D-ribosyl)anthranilate + diphosphate = 5-phospho-alpha-D-ribose 1-diphosphate + anthranilate [RHEA:11768]
Step 3 of 5: phosphoribosylanthranilate isomerase (EC 5.3.1.24). Genes: trpF (C3E78_08970, A0A2S0WLV2)
  N-(5-phospho-beta-D-ribosyl)anthranilate = 1-(2-carboxyphenylamino)-1-deoxy-D-ribulose 5-phosphate [RHEA:21540]
Step 4 of 5: indole-3-glycerol-phosphate synthase (EC 4.1.1.48). Genes: trpC (C3E78_07330, A0A2S0WL12)
  1-(2-carboxyphenylamino)-1-deoxy-D-ribulose 5-phosphate + H(+) = (1S,2R)-1-C-(indol-3-yl)glycerol 3-phosphate + CO2 + H2O [RHEA:23476]
Step 5 of 5: tryptophan synthase (EC 4.2.1.20). Genes: trpB (C3E78_07335, A0A2S0WL01), trpA (C3E78_07340, A0A2S0WL50)
  (1S,2R)-1-C-(indol-3-yl)glycerol 3-phosphate + L-serine = D-glyceraldehyde 3-phosphate + L-tryptophan + H2O [RHEA:10532]
